Glycosylphosphatidylinositol-anchor biosynthesis in Neolamprologus brichardi

Class: Glycolipid biosynthesis. Proteins placed by automatic annotation (unreviewed entries).

Other members. Genes: ENSNBRG00000004168.1 (A0A3Q4G9P3), ENSNBRG00000000491.1 (A0A3Q4GC05), ENSNBRG00000008178.1 (A0A3Q4GNL8), ENSNBRG00000008262.1 (A0A3Q4GNW2), ENSNBRG00000008731.1 (A0A3Q4GVH0), ENSNBRG00000011076.1 (A0A3Q4GWJ0), ENSNBRG00000011687.1 (A0A3Q4H595), ENSNBRG00000011396.1 (A0A3Q4HDE3), ENSNBRG00000015359.1 (A0A3Q4HDL9), ENSNBRG00000015915.1 (A0A3Q4HFG0), ENSNBRG00000022194.1 (A0A3Q4I5K8), ENSNBRG00000023739.1 (A0A3Q4IAC8), ENSNBRG00000021707.1 (A0A3Q4IC21), ENSNBRG00000000337.1 (A0A3Q4M1H2), ENSNBRG00000015496.1 (A0A3Q4MV11)
